Threonine and Lysine Metabolism in Nocardiopsis kunsanensis DSM 44524
Subsystem of EMBL GEMs Nocardiopsis kunsanensis DSM 44524, a genome-scale metabolic model of Nocardiopsis kunsanensis DSM 44524. It holds 13 reactions and 16 genes.
The model file names no subsystems; reactions are grouped by the subsystem or pathway that their identifiers have in BiGG, VMH, KEGG or MetaCyc, so a group may be only a fragment of its pathway.

1. Aspartate kinase, EC 2.7.2.4
   L-Aspartate + ATP ⇌ 4-Phospho-L-aspartate + ADP  (cytosol)
   Genes: WP_083904601.1

2. Aspartate-semialdehyde dehydrogenase, EC 1.2.1.11
   L-Aspartate 4-semialdehyde + NADP+ + Phosphate ⇌ 4-Phospho-L-aspartate + H+ + NADPH  (cytosol)
   Genes: WP_017577070.1

3. L-allo-threonine dehydrogenase, EC 1.1.1.381
   L-Allo-threonine + NADP+ ⇌ L-2-Amino-3-oxobutanoate + H+ + NADPH  (cytosol)
   Genes: WP_017574510.1

4. Homoserine dehydrogenase (NADPH), EC 1.1.1.3
   L-Homoserine + NADP+ ⇌ L-Aspartate 4-semialdehyde + H+ + NADPH  (cytosol)
   Genes: WP_017576111.1

5. Dihydrodipicolinate synthase
   L-Aspartate 4-semialdehyde + Pyruvate → 2,3-Dihydrodipicolinate + H+ + 2 H2O  (cytosol)
   Genes: WP_026116147.1

6. Dihydrodipicolinate reductase (NADPH), EC 1.3.1.26
   2,3-Dihydrodipicolinate + H+ + NADPH → NADP+ + 2,3,4,5-Tetrahydrodipicolinate  (cytosol)
   Genes: WP_083904669.1

7. Tetrahydrodipicolinate succinylase, EC 2.3.1.117
   H2O + Succinyl-CoA + 2,3,4,5-Tetrahydrodipicolinate → CoA + N-Succinyl-2-L-amino-6-oxoheptanedioate  (cytosol)
   Genes: WP_017574190.1

8. Succinyldiaminopimelate transaminase, EC 2.6.1.17
   2-Oxoglutarate + N-Succinyl-LL-2,6-diaminoheptanedioate ⇌ L-Glutamate + N-Succinyl-2-L-amino-6-oxoheptanedioate  (cytosol)
   Genes: WP_017574192.1 or WP_040699081.1

9. Homoserine kinase, EC 2.7.1.39
   ATP + L-Homoserine → ADP + H+ + O-Phospho-L-homoserine  (cytosol)
   Genes: WP_083904552.1

10. Threonine synthase, EC 4.2.3.1
   H2O + O-Phospho-L-homoserine → Phosphate + L-Threonine  (cytosol)
   Genes: WP_017574497.1 or WP_017576110.1

11. Succinyl-diaminopimelate desuccinylase, EC 3.5.1.18
   H2O + N-Succinyl-LL-2,6-diaminoheptanedioate → LL-2,6-Diaminoheptanedioate + Succinate  (cytosol)
   Genes: WP_017574189.1

12. Diaminopimelate epimerase, EC 5.1.1.7
   LL-2,6-Diaminoheptanedioate ⇌ Meso-2,6-Diaminoheptanedioate  (cytosol)
   Genes: WP_017575267.1

13. Diaminopimelate decarboxylase, EC 4.1.1.20
   Meso-2,6-Diaminoheptanedioate + H+ → CO2 + L-Lysine  (cytosol)
   Genes: WP_017576112.1 or WP_017576306.1